EMBL GEMs Stenotrophomonas daejeonensis JCM 16244: Cofactor and Prosthetic Group Biosynthesis
Organism: Stenotrophomonas daejeonensis JCM 16244
136 reactions and 115 genes.
The model file names no subsystems; reactions are grouped by the subsystem or pathway that their identifiers have in BiGG, VMH, KEGG or MetaCyc, so a group may be only a fragment of its pathway.

reaction | equation | compartment | EC | gene rule | PMID
4-aminobenzoate synthase | 4-amino-4-deoxychorismate → 4-Aminobenzoate + H+ + Pyruvate | cytosol | 4.1.3.38 | WP_057639323.1 | -
Dihydropteroate synthase | 4-Aminobenzoate + 6-hydroxymethyl-dihydropterin pyrophosphate → Dihydropteroate + Diphosphate | cytosol | 2.5.1.15 | WP_000259031.1 or WP_057640860.1 | -
Dihydrofolate synthase | ATP + Dihydropteroate + L-Glutamate → ADP + 7,8-Dihydrofolate + H+ + Phosphate | cytosol | 6.3.2.17 | WP_057639465.1 | -
Dihydrofolate reductase | 7,8-Dihydrofolate + H+ + NADPH ⇌ NADP+ + 5,6,7,8-Tetrahydrofolate | cytosol | 1.5.1.3 | WP_083490148.1 | -
1-deoxy-D-xylulose 5-phosphate synthase | Glyceraldehyde 3-phosphate + H+ + Pyruvate → CO2 + 1-deoxy-D-xylulose 5-phosphate | cytosol | 2.2.1.7 | WP_057641667.1 | -
1-deoxy-D-xylulose reductoisomerase | 1-deoxy-D-xylulose 5-phosphate + H+ + NADPH → 2-C-methyl-D-erythritol 4-phosphate + NADP+ | cytosol | 1.1.1.267 | WP_057640035.1 | -
2-C-methyl-D-erythritol 4-phosphate cytidylyltransferase | 2-C-methyl-D-erythritol 4-phosphate + CTP + H+ → 4-(cytidine 5'-diphospho)-2-C-methyl-D-erythritol + Diphosphate | cytosol | 2.7.7.60 | WP_057641429.1 | -
4-(cytidine 5'-diphospho)-2-C-methyl-D-erythritol kinase | 4-(cytidine 5'-diphospho)-2-C-methyl-D-erythritol + ATP → 2-phospho-4-(cytidine 5'-diphospho)-2-C-methyl-D-erythritol + ADP + H+ | cytosol | 2.7.1.148 | WP_057639309.1 | -
2-C-methyl-D-erythritol 2,4-cyclodiphosphate synthase | 2-phospho-4-(cytidine 5'-diphospho)-2-C-methyl-D-erythritol → 2-C-methyl-D-erythritol 2,4-cyclodiphosphate + CMP | cytosol | 4.6.1.12 | WP_057641428.1 | -
2C-methyl-D-erythritol 2,4 cyclodiphosphate dehydratase | 2-C-methyl-D-erythritol 2,4-cyclodiphosphate + NADH → 1-hydroxy-2-methyl-2-(E)-butenyl 4-diphosphate + H2O + NAD+ | cytosol | - | WP_057641651.1 | -
1-hydroxy-2-methyl-2-(E)-butenyl 4-diphosphate reductase (dmpp) | H+ + 1-hydroxy-2-methyl-2-(E)-butenyl 4-diphosphate + NADH → Dimethylallyl diphosphate + H2O + NAD+ | cytosol | 1.17.1.2 | WP_057640544.1 or WP_057641987.1 | -
Dimethylallyltranstransferase | Dimethylallyl diphosphate + Isopentenyl diphosphate → Geranyl diphosphate + Diphosphate | cytosol | 2.5.1.1 | WP_057642025.1 | -
Geranyltranstransferase | Geranyl diphosphate + Isopentenyl diphosphate → Farnesyl diphosphate + Diphosphate | cytosol | 2.5.1.10 | WP_057642025.1 | -
Heme O synthase | Farnesyl diphosphate + H2O + Protoheme → Heme O + Diphosphate | cytosol | 2.5.1.- | WP_057640328.1 | -
Octaprenyl pyrophosphate synthase | Farnesyl diphosphate + 5 Isopentenyl diphosphate → All-trans-Octaprenyl diphosphate + 5 Diphosphate | cytosol | 2.5.1.90 | WP_057640465.1 | -
1,4-dihydroxy-2-naphthoate octaprenyltransferase | 1,4-Dihydroxy-2-naphthoate + All-trans-Octaprenyl diphosphate → 2-Demethylmenaquinone 8 + CO2 + H+ + Diphosphate | cytosol | - | - | -
S-adenosylmethione:2-demethylmenaquinone methyltransferase | 2-Demethylmenaquinone 8 + S-Adenosyl-L-methionine → S-Adenosyl-L-homocysteine + H+ + Menaquinone 8 | cytosol | - | WP_057641378.1 | -
Hydroxybenzoate octaprenyltransferase | 4-Hydroxybenzoate + All-trans-Octaprenyl diphosphate → 3-Octaprenyl-4-hydroxybenzoate + Diphosphate | cytosol | 2.5.1.39 | WP_057639517.1 | -
Octaprenyl-hydroxybenzoate decarboxylase | 3-Octaprenyl-4-hydroxybenzoate + H+ → 2-Octaprenylphenol + CO2 | cytosol | 4.1.1.98 | WP_057641294.1 | -
2-Octaprenylphenol hydroxylase | 2-Octaprenylphenol + 0.5 O2 → 2-Octaprenyl-6-hydroxyphenol | cytosol | - | WP_057640401.1 | -
Undecaprenyl diphosphate synthase | Farnesyl diphosphate + 8 Isopentenyl diphosphate → 8 Diphosphate + Undecaprenyl diphosphate | cytosol | 2.5.1, 2.5.1.31, 2.5.1. | WP_057640033.1 | -
1-hydroxy-2-methyl-2-(E)-butenyl 4-diphosphate reductase (ipdp) | H+ + 1-hydroxy-2-methyl-2-(E)-butenyl 4-diphosphate + NADH → H2O + Isopentenyl diphosphate + NAD+ | cytosol | 1.17.1.2 | WP_057640544.1 or WP_057641987.1 | -
Pyridoxine 5'-phosphate synthase | 1-deoxy-D-xylulose 5-phosphate + NAD+ + O-Phospho-4-hydroxy-L-threonine → CO2 + H+ + 2 H2O + NADH + Pyridoxine 5'-phosphate + Phosphate | cytosol | - | WP_057640923.1 and WP_057641106.1 | -
Pyridoxine 5'-phosphate oxidase | O2 + Pyridoxine 5'-phosphate → Hydrogen peroxide + Pyridoxal 5'-phosphate | cytosol | 1.4.3.5 | WP_057641454.1 or WP_057641912.1 | -
D-alanine transaminase | D-Alanine + Pyridoxal 5'-phosphate → Pyridoxamine 5'-phosphate + Pyruvate | cytosol | - | WP_057639781.1 | -
Hypothetical enyme | H2O + Pyridoxamine 5'-phosphate → Phosphate + Pyridoxamine | cytosol | 3.1.3.74 | - | -
Pyridoxamine kinase | ATP + Pyridoxamine → ADP + H+ + Pyridoxamine 5'-phosphate | cytosol | 2.7.1.35 | WP_057639701.1 | -
Pyridoxamine 5'-phosphate oxidase | H2O + O2 + Pyridoxamine 5'-phosphate → Hydrogen peroxide + Ammonium + Pyridoxal 5'-phosphate | cytosol | 1.4.3.5 | WP_057641454.1 or WP_057641912.1 | -
Alanine transaminase | L-Alanine + Pyridoxal 5'-phosphate → Pyridoxamine 5'-phosphate + Pyruvate | cytosol | - | WP_057639781.1 | -
Thiazole phosphate synthesis | ATP + L-Cysteine + 1-deoxy-D-xylulose 5-phosphate + L-Tyrosine → 4-Methyl-5-(2-phosphoethyl)-thiazole + L-Alanine + AMP + CO2 + H+ + H2O + Diphosphate + 4-Hydroxy-benzyl alcohol | cytosol | - | WP_057639291.1 | -
Thiamine-phosphate diphosphorylase | 2-Methyl-4-amino-5-hydroxymethylpyrimidine diphosphate + 4-Methyl-5-(2-phosphoethyl)-thiazole + H+ → Diphosphate + Thiamin monophosphate | cytosol | 2.5.1.3 | WP_057640272.1 | -
Thiamine-phosphate kinase | ATP + Thiamin monophosphate → ADP + Thiamine diphosphate | cytosol | 2.7.4.16 | WP_057639291.1 | -
Thiamin pyrophosphatase | H2O + Thiamine diphosphate → H+ + Phosphate + Thiamin monophosphate | cytosol | 3.6.1.15 | WP_083490214.1 | -
S-adenosylmethione:2-demthylmenaquinole methyltransferase (menaquinone 8) | 2-Demethylmenaquinol 8 + S-Adenosyl-L-methionine → S-Adenosyl-L-homocysteine + H+ + Menaquinol 8 | cytosol | 2.1.1.163 | WP_057641378.1 | -
4-amino-2-methyl-5-phosphomethylpyrimidine synthetase | 5-amino-1-(5-phospho-D-ribosyl)imidazole + H2O → 4-Amino-2-methyl-5-phosphomethylpyrimidine + 2 Formate + 4 H+ | cytosol | - | WP_057639269.1 | -
Phosphomethylpyrimidine kinase | 4-Amino-2-methyl-5-phosphomethylpyrimidine + ATP → 2-Methyl-4-amino-5-hydroxymethylpyrimidine diphosphate + ADP | cytosol | 2.7.4.7 | WP_057640272.1 | -
2-Methyl-4-amino-5-hydroxymethylpyrimidine diphosphatase | 2-Methyl-4-amino-5-hydroxymethylpyrimidine diphosphate + H2O → 4-Amino-2-methyl-5-phosphomethylpyrimidine + H+ + Phosphate | cytosol | - | WP_083490214.1 | -
4-amino-2-methyl-5-phosphomethylpyrimidine synthetase | 5-amino-1-(5-phospho-D-ribosyl)imidazole + H2O + NAD+ → 4-Amino-2-methyl-5-phosphomethylpyrimidine + 2 Formate + 3 H+ + NADH | cytosol | - | WP_057639269.1 | -
Aspartate 1-decarboxylase | L-Aspartate + H+ → Beta-Alanine + CO2 | cytosol | 4.1.1.15 | WP_057639846.1 | -
Pantothenate synthase | Beta-Alanine + ATP + (R)-Pantoate → AMP + H+ + (R)-Pantothenate + Diphosphate | cytosol | 6.3.2.1 | WP_057639847.1 | -
Pantothenate kinase | ATP + (R)-Pantothenate → D-4'-Phosphopantothenate + ADP + H+ | cytosol | 2.7.1.33 | WP_057640390.1 | -
Phosphopantothenate-cysteine ligase | D-4'-Phosphopantothenate + CTP + L-Cysteine → N-((R)-4-Phosphopantothenoyl)-L-cysteine + CMP + H+ + Diphosphate | cytosol | 6.3.2.5 | WP_057639494.1 | -
Phosphopantothenoylcysteine decarboxylase | N-((R)-4-Phosphopantothenoyl)-L-cysteine + H+ → CO2 + Pantetheine 4'-phosphate | cytosol | 4.1.1.36 | WP_057639494.1 | -
Pantetheine-phosphate adenylyltransferase | ATP + H+ + Pantetheine 4'-phosphate → Dephospho-CoA + Diphosphate | cytosol | 2.7.7.3 | WP_057639247.1 | -
Dephospho-CoA kinase | ATP + Dephospho-CoA → ADP + CoA + H+ | cytosol | 2.7.1.24 | WP_057639956.1 | -
L-aspartate oxidase | L-Aspartate + Fumarate → H+ + Iminoaspartate + Succinate | cytosol | 1.5.99 | WP_057641359.1 | -
Quinolinate synthase | Dihydroxyacetone phosphate + Iminoaspartate → 2 H2O + Phosphate + Quinolinate | cytosol | 2.5.1.72 | WP_057641360.1 | -
Nicotinate-nucleotide diphosphorylase (carboxylating) | 2 H+ + 5-Phospho-alpha-D-ribose 1-diphosphate + Quinolinate → CO2 + Nicotinate D-ribonucleotide + Diphosphate | cytosol | 2.4.2.19 | WP_057640834.1 | -
L-aspartate oxidase | L-Aspartate + O2 → H+ + Hydrogen peroxide + Iminoaspartate | cytosol | 1.4.3.16 | WP_057641359.1 | -
Biotin synthase (ala-L producing) | L-Cysteine + Dethiobiotin → L-Alanine + Biotin + 2 H+ | cytosol | - | WP_057639520.1 | -
Biotin synthase | Dethiobiotin + 2 Sulfur ⇌ Biotin + Hydrogen sulfide | cytosol | 2.8.1.6 | - | -
Biotin synthase | S-Adenosyl-L-methionine + Dethiobiotin + Sulfur → Biotin + 5'-Deoxyadenosine + H+ + L-Methionine | cytosol | 2.8.1.6 | WP_057639520.1 | -
5'-deoxyadenosine nuclosidase | 5'-Deoxyadenosine + H2O → 5'-deoxyribose + Adenine | cytosol | - | - | -
Cyclic pyranopterin monophosphate synthase | GTP + H2O → Cyclic pyranopterin monophosphate + Diphosphate | cytosol | 4.1.99.18 | WP_057639562.1 and WP_057639596.1 | -
Molybdopterin synthase | Cyclic pyranopterin monophosphate + Cu2+ + 2 MoaD Protein with thiocarboxylate → 5 H+ + 2 MoaD Protein with carboxylate + Molybdopterin | cytosol | - | - | -
Molybdopterin synthase sulfurylase | ATP + H+ + MoaD Protein with carboxylate → MoaD Protein with bound AMP + Diphosphate | cytosol | - | WP_057640256.1 | -
MoaD sulfuration (nadh, assumed) | IscS with bound sulfur + MoaD Protein with bound AMP + NADH → AMP + IscS sulfur acceptor protein + MoaD Protein with thiocarboxylate + NAD+ | cytosol | - | - | -
ISC Cysteine desulfuration | L-Cysteine + IscS sulfur acceptor protein → L-Alanine + IscS with bound sulfur | cytosol | - | - | -
Molybdopterin adenylyltransferase | ATP + H+ + Molybdopterin → Adenylated molybdopterin + Diphosphate | cytosol | 2.7.7.75 | WP_057639596.1 | -
Bis-molybdenum cofactor synthase | Molybdenum cofactor + Adenylated molybdopterin → AMP + Bis-molybdenum cofactor + Cu2+ | cytosol | - | WP_057639563.1 | -
Bis-molybdopterin guanine dinucleotide synthase (single GDP) | Bis-molybdenum cofactor + GTP + H+ → Bis-molybdopterin mono-guanine dinucleotide + Diphosphate | cytosol | - | WP_057639566.1 | -
Bis-molybdopterin guanine dinucleotide synthase | Bis-molybdopterin mono-guanine dinucleotide + GTP + H+ → Bis-molybdopterin guanine dinucleotide + Diphosphate | cytosol | - | WP_057639566.1 | -
Molybdenum cofactor synthase | 2 H+ + Molybdate + Adenylated molybdopterin → AMP + Cu2+ + H2O + Molybdenum cofactor | cytosol | - | WP_057639563.1 | -
3,4-Dihydroxy-2-butanone-4-phosphate synthase | D-Ribulose 5-phosphate → 3,4-dihydroxy-2-butanone 4-phosphate + Formate + H+ | cytosol | 4.1.99.12 | WP_057639776.1 or WP_057641254.1 | -
Riboflavin synthase | 4-(1-D-Ribitylamino)-5-aminouracil + 3,4-dihydroxy-2-butanone 4-phosphate → 6,7-Dimethyl-8-(1-D-ribityl)lumazine + 2 H2O + Phosphate | cytosol | 2.5.1.78 | WP_057639293.1 | -
Riboflavin synthase | 2 6,7-Dimethyl-8-(1-D-ribityl)lumazine → 4-(1-D-Ribitylamino)-5-aminouracil + Riboflavin | cytosol | 2.5.1.9 | WP_057639293.1 or WP_057639777.1 | -
Flavin reductase | H+ + NADPH + Riboflavin → NADP+ + Reduced riboflavin | cytosol | 1.5.1.41 | WP_057639927.1 and WP_057639928.1 | -
Riboflavin kinase | ATP + Riboflavin → ADP + FMN + H+ | cytosol | 2.7.1.26 | WP_057640961.1 or WP_057641984.1 | -
FMN adenylyltransferase | ATP + FMN + H+ → FAD + Diphosphate | cytosol | 2.7.7.2 | WP_057641984.1 | -
FMN reductase | FMN + H+ + NADH → Reduced FMN + NAD+ | cytosol | 1.5.1.42 | WP_057639443.1 or WP_057641776.1 | -
FMN reductase | FMN + H+ + NADPH → Reduced FMN + NADP+ | cytosol | 1.5.1.39 | WP_057641776.1 or (WP_057639927.1 and WP_057639928.1) | -
Erythrose 4-phosphate dehydrogenase | D-Erythrose 4-phosphate + H2O + NAD+ ⇌ 4-Phospho-D-erythronate + 2 H+ + NADH | cytosol | 1.2.1.72 | WP_057639944.1 | -
Erythronate 4-phosphate (4per) dehydrogenase | 4-Phospho-D-erythronate + NAD+ ⇌ H+ + NADH + 2-Oxo-3-hydroxy-4-phosphobutanoate | cytosol | 1.1.1.290 | - | -
O-Phospho-4-hydroxy-L-threonine:2-oxoglutarate aminotransferase | L-Glutamate + 2-Oxo-3-hydroxy-4-phosphobutanoate ⇌ 2-Oxoglutarate + O-Phospho-4-hydroxy-L-threonine | cytosol | 2.6.1.52 | WP_057641401.1 | -
4-Hydroxy-L-threonine synthase | H2O + O-Phospho-4-hydroxy-L-threonine → 4-Hydroxy-L-threonine + Phosphate | cytosol | 4.2.3.1 | WP_057642015.1 | -
4-Hydroxy-L-threonine kinase | 4-Hydroxy-L-threonine + ATP → ADP + H+ + O-Phospho-4-hydroxy-L-threonine | cytosol | 2.7.1 | - | -
FAD reductase | FAD + H+ + NADPH → FADH2 + NADP+ | cytosol | 1.5.1.45 | WP_057639927.1 and WP_057639928.1 | -
GDP diphosphokinase | ATP + GDP → AMP + H+ + Guanosine 3',5'-bis(diphosphate) | cytosol | 2.7.6.5 | WP_057640146.1 or WP_057641724.1 | -
Guanosine-3',5'-bis(diphosphate) 3'-diphosphatase | H2O + Guanosine 3',5'-bis(diphosphate) → GDP + Diphosphate | cytosol | 3.1.7.2 | WP_057640146.1 | -
Gamma-glutamylcysteine synthetase | ATP + L-Cysteine + L-Glutamate → ADP + Gamma-L-Glutamyl-L-cysteine + H+ + Phosphate | cytosol | 6.3.2.2 | - | -
Glutathione synthetase | ATP + Gamma-L-Glutamyl-L-cysteine + Glycine → ADP + Reduced glutathione + H+ + Phosphate | cytosol | 6.3.2.3 | WP_057639858.1 | -
Formaldehyde glutathione ligase (spontaneous) | Formaldehyde + Reduced glutathione ⇌ Hydroxymethylglutathione | cytosol | 4.4.1.22 | none (spontaneous) | -
Formaldehyde dehydrogenase | Hydroxymethylglutathione + NAD+ ⇌ S-Formylglutathione + H+ + NADH | cytosol | 1.1.1, 1.1.1.284 | WP_057639765.1 | -
S-Formylglutathione hydralase | S-Formylglutathione + H2O → Formate + Reduced glutathione + H+ | cytosol | 3.1.2.12 | WP_057639764.1 | -
Glutathione oxidoreductase | Oxidized glutathione + H+ + NADPH ⇌ 2 Reduced glutathione + NADP+ | cytosol | 1.8.1.7 | WP_057642041.1 | -
Glutathione hydralase (periplasmic) | Reduced glutathione + H2O → Cys-Gly + L-Glutamate | periplasm | 3.4.19, 3.4.19.13 | WP_057639250.1 | -
GTP cyclohydrolase I | GTP + H2O → 2-Amino-4-hydroxy-6-(erythro-1,2,3-trihydroxypropyl)dihydropteridine triphosphate + Formate + H+ | cytosol | 3.5.4.16 | WP_057640906.1 or WP_057641077.1 | -
Dihydroneopterin triphosphate pyrophosphatase | 2-Amino-4-hydroxy-6-(erythro-1,2,3-trihydroxypropyl)dihydropteridine triphosphate + H2O → Dihydroneopterin monophosphate + H+ + Diphosphate | cytosol | 3.6.1.67 | WP_057641167.1 or WP_057641719.1 or WP_083490095.1 | -
Dihydroneopterin monophosphate dephosphorylase | Dihydroneopterin monophosphate + H2O → Dihydroneopterin + Phosphate | cytosol | 3.6.1.- | WP_057641167.1 or WP_057641719.1 or WP_057642028.1 or WP_083490095.1 | -
Dihydroneopterin aldolase reversible | Dihydroneopterin ⇌ 6-hydroxymethyl dihydropterin + Glycolaldehyde | cytosol | 4.1.2.25 | WP_057639193.1 | -
6-hydroxymethyl-dihydropterin pyrophosphokinase | 6-hydroxymethyl dihydropterin + ATP → 6-hydroxymethyl-dihydropterin pyrophosphate + AMP + H+ | cytosol | 2.7.6.3 | WP_057639849.1 | -
GTP cyclohydrolase II (25drapp) | GTP + 3 H2O → 2,5-Diamino-6-(ribosylamino)-4-(3H)-pyrimidinone 5'-phosphate + Formate + 2 H+ + Diphosphate | cytosol | 3.5.4.25 | WP_057641254.1 | -
Diaminohydroxyphosphoribosylaminopryrimidine deaminase (25drapp) | 2,5-Diamino-6-(ribosylamino)-4-(3H)-pyrimidinone 5'-phosphate + H+ + H2O → 5-Amino-6-(5'-phosphoribosylamino)uracil + Ammonium | cytosol | 3.5.4.26 | WP_057639779.1 | -
5-amino-6-(5-phosphoribosylamino)uracil reductase | 5-Amino-6-(5'-phosphoribosylamino)uracil + H+ + NADPH → 5-Amino-6-(5'-phosphoribitylamino)uracil + NADP+ | cytosol | 1.1.1.193 | WP_057639779.1 | -
Pyrimidine phosphatase | 5-Amino-6-(5'-phosphoribitylamino)uracil + H2O → 4-(1-D-Ribitylamino)-5-aminouracil + Phosphate | cytosol | 3.1.3.- | WP_057641492.1 | -
GTP diphosphokinase | ATP + GTP → AMP + Guanosine 3'-diphosphate 5'-triphosphate + H+ | cytosol | 2.7.6.5 | WP_057641724.1 | -
Guanosine 3'-diphosphate 5'-triphosphate 3'-diphosphatase | Guanosine 3'-diphosphate 5'-triphosphate + H2O → GTP + Diphosphate | cytosol | 3.1.7.2 | WP_057640146.1 | -
Guanosine-5'-triphosphate,3'-diphosphate diphosphatase | Guanosine 3'-diphosphate 5'-triphosphate + H2O → H+ + Phosphate + Guanosine 3',5'-bis(diphosphate) | cytosol | 3.6.1.40 | WP_057641966.1 | -
Hydroxymethylpyrimidine kinase (ATP) | 4-Amino-5-hydroxymethyl-2-methylpyrimidine + ATP → 4-Amino-2-methyl-5-phosphomethylpyrimidine + ADP + H+ | cytosol | 2.7.1.49 | WP_057639701.1 or WP_057640272.1 | -
Lipoyl(octanoyl) transferase | H+ + Octanoyl-ACP (n-C8:0ACP) → Acyl carrier protein + Octanoate (protein bound) | cytosol | - | WP_057641136.1 | -
Lipoate synthase | [4Fe-4S] iron-sulfur cluster + 2 S-Adenosyl-L-methionine + H+ + NAD+ + Octanoate (protein bound) → [2Fe-2S] iron-sulfur cluster + 2 5'-Deoxyadenosine + 2 Fe2+ + Lipoate (protein bound) + 2 L-Methionine + NADH | cytosol | - | WP_057641135.1 | -
Biotin synthase | [2Fe-2S] iron-sulfur cluster + S-Adenosyl-L-methionine + Dethiobiotin → [2Fe-1S] desulfurated iron-sulfur cluster + Biotin + 5'-Deoxyadenosine + H+ + L-Methionine | cytosol | - | WP_057639520.1 | -
SUF [2Fe-2S] regeneration | [2Fe-1S] desulfurated iron-sulfur cluster + ATP + H2O + SufBCD scaffold complex + SufSE with bound sulfur → ADP + 5 H+ + Phosphate + SufBCD with bound [2Fe-2S] cluster + SufSE sulfur acceptor complex | cytosol | - | WP_057639865.1 and WP_057639866.1 and WP_057639867.1 and WP_057639949.1 and WP_057641558.1 | -
SUF [2Fe-2S] Synthesis II | ATP + FADH2 + 2 Fe2+ + H2O + SufBCD with bound [2Fe-2S] cluster + 2 SufSE with bound sulfur → ADP + FAD + 7 H+ + Phosphate + SufBCD with two bound [2Fe-2S] clusters + 2 SufSE sulfur acceptor complex | cytosol | - | - | -
SUF [4Fe-4S] Reduction | FADH2 + 2 H+ + SufBCD with two bound [2Fe-2S] clusters → FAD + SufBCD with bound [4Fe-4S] cluster | cytosol | - | WP_057639865.1 and WP_057639866.1 and WP_057639949.1 | -
SUF [4Fe-4S] Transfer | 4 H+ + SufBCD with bound [4Fe-4S] cluster → [4Fe-4S] iron-sulfur cluster + SufBCD scaffold complex | cytosol | - | WP_057639865.1 and WP_057639866.1 and WP_057639949.1 and WP_057640791.1 | -
SUF Cysteine desulfuration | L-Cysteine + SufSE sulfur acceptor complex → L-Alanine + SufSE with bound sulfur | cytosol | - | WP_057639867.1 and WP_057641558.1 | -
SUF [2Fe-2S] Transfer | 4 H+ + SufBCD with bound [2Fe-2S] cluster → [2Fe-2S] iron-sulfur cluster + SufBCD scaffold complex | cytosol | - | WP_057639865.1 and WP_057639866.1 and WP_057639949.1 and WP_057640791.1 | -
Ferrochelatase | Fe2+ + Protoporphyrin → 2 H+ + Protoheme | cytosol | 4.99.1.1 | WP_057641088.1 | -
Sirohydrochlorin ferrochelatase | Fe2+ + Sirohydrochlorin → 3 H+ + Siroheme | cytosol | 4.99.1.4 | WP_057639934.1 | -
3-methyl-2-oxobutanoate hydroxymethyltransferase | 3-Methyl-2-oxobutanoate + H2O + 5,10-Methylenetetrahydrofolate → 2-Dehydropantoate + 5,6,7,8-Tetrahydrofolate | cytosol | 2.1.2.11 | WP_057639848.1 | -
2-dehydropantoate 2-reductase | 2-Dehydropantoate + H+ + NADPH → NADP+ + (R)-Pantoate | cytosol | 1.1.1.169 | WP_057640096.1 or WP_057640629.1 | -
NAD diphosphatase | H2O + NAD+ → AMP + 2 H+ + NMN | cytosol | 3.6.1.9 | WP_057641420.1 or WP_057641616.1 | -
Nicotinamide-nucleotide adenylyltransferase | ATP + H+ + NMN → NAD+ + Diphosphate | cytosol | 2.7.7.18 | WP_083490228.1 | -
NAD kinase | ATP + NAD+ → ADP + H+ + NADP+ | cytosol | 2.7.1.23 | WP_057640764.1 | -
NAD nucleosidase | H2O + NAD+ → ADPribose + H+ + Nicotinamide | cytosol | 3.5.1.- | - | -
Nicotinamidase | H2O + Nicotinamide → Nicotinate + Ammonium | cytosol | 3.5.1.19 | WP_057640378.1 or WP_083490018.1 | -
Nicotinic acid mononucleotide pyrophosphorylase | ATP + H2O + Nicotinate + 5-Phospho-alpha-D-ribose 1-diphosphate → ADP + Nicotinate D-ribonucleotide + Phosphate + Diphosphate | cytosol | 6.3.4.21 | WP_057641792.1 | -
NAD synthase (nh3) | ATP + Deamino-NAD+ + Ammonium → AMP + H+ + NAD+ + Diphosphate | cytosol | 6.3.1.5 | WP_057639920.1 or WP_057641834.1 | -
Nmn hydrolysis | H2O + NMN → Phosphate + N Ribosylnicotinamide C11H15N2O5 | extracellular space | 3.1.3.5 | WP_057641276.1 | -
Naphthoate synthase | O-Succinylbenzoyl-CoA → CoA + 1,4-Dihydroxy-2-naphthoate | cytosol | 4.1.3.36 | WP_057640123.1 | -
Pyridoxal kinase | ATP + Pyridoxal → ADP + H+ + Pyridoxal 5'-phosphate | cytosol | 2.7.1.35 | WP_057639701.1 | -
Pyridoxine kinase | ATP + Pyridoxine → ADP + H+ + Pyridoxine 5'-phosphate | cytosol | 2.7.1.35 | WP_057639701.1 | -
Ribosylnicotinamide kinase | ATP + N Ribosylnicotinamide C11H15N2O5 → ADP + H+ + NMN | cytosol | 2.7.1.22 | WP_057641008.1 | -
Coproporphyrinogen oxidase (O2 required) | Coproporphyrinogen III + 2 H+ + O2 → 2 CO2 + 2 H2O + Protoporphyrinogen IX | cytosol | 1.3.3.3 | WP_057640066.1 | -
Protoporphyrinogen oxidase (aerobic) | 1.5 O2 + Protoporphyrinogen IX → 3 H2O + Protoporphyrin | cytosol | 1.3.3.4 | WP_057641698.1 or WP_083490118.1 | -
Oxygen Independent coproporphyrinogen-III oxidase | 2 S-Adenosyl-L-methionine + Coproporphyrinogen III → 2 CO2 + 2 5'-Deoxyadenosine + 2 L-Methionine + Protoporphyrinogen IX | cytosol | 1.3.99.22 | WP_057641874.1 or WP_083490070.1 | -
Glutamate-1-semialdehyde aminotransferase | L-Glutamate 1-semialdehyde ⇌ 5-Amino-4-oxopentanoate | cytosol | 5.4.3.8 | WP_057639287.1 | -
Porphobilinogen synthase | 2 5-Amino-4-oxopentanoate → H+ + 2 H2O + Porphobilinogen | cytosol | 4.2.1.24 | WP_057641889.1 | -
Hydroxymethylbilane synthase | H2O + 4 Porphobilinogen → Hydroxymethylbilane + 4 Ammonium | cytosol | 4.3.1.8 | WP_057641609.1 | -
Uroporphyrinogen-III synthase | Hydroxymethylbilane → H2O + Uroporphyrinogen III | cytosol | 4.2.1.75 | WP_057640181.1 | -
Uroporphyrinogen methyltransferase | 2 S-Adenosyl-L-methionine + Uroporphyrinogen III → 2 S-Adenosyl-L-homocysteine + Dihydrosirohydrochlorin + H+ | cytosol | 2.1.1.107 | WP_057639934.1 | -
Sirohydrochlorin dehydrogenase (NAD) | Dihydrosirohydrochlorin + NAD+ → H+ + NADH + Sirohydrochlorin | cytosol | 1.3.1.76 | WP_057639934.1 | -
Uroporphyrinogen decarboxylase (uroporphyrinogen III) | 4 H+ + Uroporphyrinogen III → 4 CO2 + Coproporphyrinogen III | cytosol | 4.1.1.37 | WP_057640874.1 | -
Glutamyl-tRNA reductase | L-Glutamyl-tRNA(Glu) + H+ + NADPH → L-Glutamate 1-semialdehyde + NADP+ + TRNA (Glu) | cytosol | 1.2.1.70 | WP_057639306.1 | -
Glutamyl-tRNA synthetase | ATP + L-Glutamate + TRNA (Glu) → AMP + L-Glutamyl-tRNA(Glu) + Diphosphate | cytosol | 6.1.1.24 | WP_057639605.1 or WP_083490219.1 | -

Genes: WP_083490214.1, WP_057642015.1, WP_057639323.1, WP_057639781.1, WP_057641378.1, WP_057639269.1, WP_057639779.1, WP_057639846.1, WP_057641359.1, WP_057639563.1, WP_057639566.1, WP_057639520.1, WP_057639309.1, WP_057639562.1, WP_057639596.1, WP_057640066.1, WP_057641874.1, WP_083490070.1, WP_057639776.1, WP_057641254.1, WP_083490148.1, WP_057639465.1, WP_057639193.1, WP_000259031.1, WP_057640860.1, WP_057642025.1, WP_057640544.1, WP_057641987.1, WP_057641167.1, WP_057641719.1, WP_057642028.1, WP_083490095.1, WP_057639956.1, WP_057640096.1, WP_057640629.1, WP_057640035.1, WP_057641667.1, WP_057639944.1, WP_057639927.1, WP_057639928.1, WP_057639765.1, WP_057641088.1, WP_057641984.1, WP_057639443.1, WP_057641776.1, WP_057639287.1, WP_057640146.1, WP_057641724.1, WP_057639306.1, WP_057639605.1, WP_083490219.1, WP_057642041.1, WP_057639250.1, WP_057639858.1, WP_057640906.1, WP_057641077.1, WP_057641966.1, WP_057639517.1, WP_057640328.1, WP_057641609.1, WP_057639701.1, WP_057640272.1, WP_057639849.1, WP_057641136.1, WP_057641135.1, WP_057641651.1, WP_057641428.1, WP_057641429.1, WP_057639848.1, WP_057640256.1, WP_057641420.1, WP_057641616.1, WP_057640764.1, WP_057639920.1, WP_057641834.1, WP_057641792.1, WP_083490228.1, WP_057641276.1, WP_057640378.1, WP_083490018.1, WP_057640834.1, WP_057640123.1, WP_057640465.1, WP_057641401.1, WP_057641294.1, WP_057640401.1, WP_057639847.1, WP_057641454.1, WP_057641912.1, WP_057640923.1, WP_057641106.1, WP_057641492.1, WP_057640390.1, WP_057641889.1, WP_057639494.1, WP_057641698.1, WP_083490118.1, WP_057639247.1, WP_057641360.1, WP_057640961.1, WP_057639293.1, WP_057639777.1, WP_057641008.1, WP_057639865.1, WP_057639866.1, WP_057639867.1, WP_057639949.1, WP_057641558.1, WP_057640791.1, WP_057639764.1, WP_057639934.1, WP_057639291.1, WP_057640033.1, WP_057640181.1, WP_057640874.1